RNA degradation - Candidatus Xiphinematobacter sp. Idaho Grape
KEGG pathway xii03018
Organism: Candidatus Xiphinematobacter sp. Idaho Grape (Prokaryotes > Bacteria > Verrucomicrobiota > Xiphinematobacter)
Derived from the reference map by orthology, which does not show that the pathway is active here.
Class: Genetic Information Processing > Folding, sorting and degradation

The correct processing, quality control and turnover of cellular RNA molecules are critical to many aspects in the expression of genetic information. In eukaryotes, two major pathways of mRNA decay exist and both pathways are initiated by poly(A) shortening of the mRNA. In the 5' to 3' pathway, this is followed by decapping which then permits the 5' to 3' exonucleolytic degradation of transcripts. In the 3' to 5' pathway, the exosome, a large multisubunit complex, plays a key role. The exosome exists in archaeal cells, too. In bacteria, endoribonuclease E, a key enzyme involved in RNA decay and processing, organizes a protein complex called degradosome. RNase E or R interacts with the phosphate-dependent exoribonuclease polynucleotide phosphorylase, DEAD-box helicases, and additional factors in the RNA-degrading complex.

## Genes
* rppH (AMD24_00202): RNA pyrophosphohydrolase [K08311; EC 3.6.1.-]
* eno (AMD24_00021): Enolase [K01689; EC 4.2.1.11]
* pnp (AMD24_00625): Polyribonucleotide nucleotidyltransferase [K00962; EC 2.7.7.8]
* rho_1 (AMD24_00197): Transcription termination factor Rho [K03628]
* rho_2 (AMD24_00694): Transcription termination factor Rho-like protein [K03628]
* dnaK (AMD24_00054): Chaperone protein DnaK [K04043]
* groL (AMD24_00056): 60 kDa chaperonin [K04077; EC 5.6.1.7]
